L-homocysteine biosynthesis in Nonomuraea deserti

Class: Amino-acid biosynthesis. Proteins placed by automatic annotation (unreviewed entries).

Sub-pathway: L-homocysteine from S-adenosyl-L-homocysteine
Step 1 of 1: adenosylhomocysteinase (EC 3.13.2.1). Genes: ahcY (E1292_45400, A0A4R4UFA9), ahcY (E1292_45395, A0A4V2Y6K8)
  S-adenosyl-L-homocysteine + H2O = L-homocysteine + adenosine [RHEA:21708]
